A KEGG organism pathway
Organism: Bombus pyrosoma (Eukaryotes > Animals > Insects > Hymenoptera)
Derived from the reference map by orthology, which does not show that the pathway is active here.

Reactions:
1-Methylxanthine => 1-Methyluric acid. 1-Methylxanthine + H2O + Oxygen <=> 1-Methyluric acid + Hydrogen peroxide (R07942, EC 1.17.3.2). Catalysed by xanthine dehydrogenase/oxidase: ry (122571097), 122576656.
1,7-Dimethylxanthine => 1,7-Dimethyluric acid. 1,7-Dimethylxanthine + Oxygen + H2O <=> 1,7-Dimethyluric acid + Hydrogen peroxide (R07977, EC 1.17.3.2). Catalysed by xanthine dehydrogenase/oxidase: ry, 122576656.
Theobromine => 3,7-Dimethyluric acid. Theobromine + H2O + Oxygen <=> 3,7-Dimethyluric acid + Hydrogen peroxide (R07978, EC 1.17.3.2). Catalysed by xanthine dehydrogenase/oxidase: ry, 122576656.
7-Methylxanthine => 7-Methyluric acid. 7-Methylxanthine + Oxygen + H2O <=> 7-Methyluric acid + Hydrogen peroxide (R07979, EC 1.17.3.2). Catalysed by xanthine dehydrogenase/oxidase: ry, 122576656.

Name of this pathway: Caffeine metabolism - Bombus pyrosoma
KEGG pathway bpyo00232
Class: Metabolism > Biosynthesis of other secondary metabolites
